Organism: Rhodotorula taiwanensis. Proteins placed by automatic annotation (unreviewed entries).

Sub-pathway: L-valine from pyruvate
Step 1 of 4: acetolactate synthase (EC 2.2.1.6). Genes: BMF94_4547 (A0A2S5B7I2), BMF94_0335 (A0A2S5BJ05)
  2 pyruvate + H(+) = (2S)-2-acetolactate + CO2 [RHEA:25249]
Step 2 of 4: ketol-acid reductoisomerase (NADP(+)) (EC 1.1.1.86); ketol-acid reductoisomerase [NAD(P)(+)] (EC 1.1.1.383). Genes: BMF94_3670 (A0A2S5B981)
  (2R)-2,3-dihydroxy-3-methylbutanoate + NADP(+) = (2S)-2-acetolactate + NADPH + H(+) [RHEA:22068]
  (2R,3R)-2,3-dihydroxy-3-methylpentanoate + NADP(+) = (S)-2-ethyl-2-hydroxy-3-oxobutanoate + NADPH + H(+) [RHEA:13493]
Step 3 of 4: dihydroxy-acid dehydratase (EC 4.2.1.9). Genes: BMF94_5998 (A0A2S5B2Q5)
  (2R,3R)-2,3-dihydroxy-3-methylpentanoate = (S)-3-methyl-2-oxopentanoate + H2O [RHEA:27694]
  (2R)-2,3-dihydroxy-3-methylbutanoate = 3-methyl-2-oxobutanoate + H2O [RHEA:24809]

Not placed at a step:
Other members. Genes: BMF94_6970 (A0A2S5AZR7)

Pathway: L-valine biosynthesis (amino-acid biosynthesis) in Rhodotorula taiwanensis.
